EMBL GEMs Propionivibrio dicarboxylicus DSM 5885: Threonine and Lysine Metabolism
Organism: Propionivibrio dicarboxylicus DSM 5885
11 reactions and 17 genes.
The model file names no subsystems; reactions are grouped by the subsystem or pathway that their identifiers have in BiGG, VMH, KEGG or MetaCyc, so a group may be only a fragment of its pathway.

1. Aspartate-semialdehyde dehydrogenase (ASAD), EC 1.2.1.11
   L-Aspartate 4-semialdehyde + NADP+ + Phosphate <-> 4-Phospho-L-aspartate + H+ + NADPH  (cytosol)
   Genes: WP_091937256.1

2. Aspartate kinase (ASPK), EC 2.7.2.4
   L-Aspartate + ATP <-> 4-Phospho-L-aspartate + ADP  (cytosol)
   Genes: WP_091937317.1

3. L-allo-threonine dehydrogenase (ATHRDHr), EC 1.1.1.381
   L-Allo-threonine + NADP+ <-> L-2-Amino-3-oxobutanoate + H+ + NADPH  (cytosol)
   Genes: WP_091933141.1 or WP_091938041.1

4. Diaminopimelate epimerase (DAPE), EC 5.1.1.7
   LL-2,6-Diaminoheptanedioate <-> Meso-2,6-Diaminoheptanedioate  (cytosol)
   Genes: WP_091939575.1

5. Diaminopimelate decarboxylase (DAPDC), EC 4.1.1.20
   Meso-2,6-Diaminoheptanedioate + H+ -> CO2 + L-Lysine  (cytosol)
   Genes: WP_091939967.1

6. Lysine decarboxylase (LYSDC), EC 4.1.1.18
   H+ + L-Lysine -> 1,5-Diaminopentane + CO2  (cytosol)
   Genes: WP_091938705.1

7. Dihydrodipicolinate synthase (DHDPS)
   L-Aspartate 4-semialdehyde + Pyruvate -> 2,3-Dihydrodipicolinate + H+ + 2 H2O  (cytosol)
   Genes: WP_091931812.1 or WP_091934942.1 or WP_091935044.1 or WP_091938645.1 or WP_091940134.1

8. Dihydrodipicolinate reductase (NADPH) (DHDPRy), EC 1.3.1.26
   2,3-Dihydrodipicolinate + H+ + NADPH -> NADP+ + 2,3,4,5-Tetrahydrodipicolinate  (cytosol)
   Genes: WP_091938113.1

9. Homoserine kinase (HSK), EC 2.7.1.39
   ATP + L-Homoserine -> ADP + H+ + O-Phospho-L-homoserine  (cytosol)
   Genes: WP_091940141.1

10. Threonine synthase (THRS), EC 4.2.3.1
   H2O + O-Phospho-L-homoserine -> Phosphate + L-Threonine  (cytosol)
   Genes: WP_091933813.1

11. Succinyldiaminopimelate transaminase (SDPTA), EC 2.6.1.17
   2-Oxoglutarate + N-Succinyl-LL-2,6-diaminoheptanedioate <-> L-Glutamate + N-Succinyl-2-L-amino-6-oxoheptanedioate  (cytosol)
   Genes: WP_091939552.1 or WP_091940514.1